Inositol phosphate metabolism in Bacillus testis DSM 101190
Subsystem of AGORA2 Bacillus testis DSM 101190, a genome-scale metabolic model of Bacillus testis DSM 101190, version 2.01. It holds 4 reactions and 3 genes.

- H2O + 1D-myo-inositol 1-phosphate(2-) -> myo-inositol + phosphate in the cytosol. Myo-Inositol 1-Phosphatase (EC 3.1.3.25), encoded by BN1765_RS08110. Rhea 27673; KEGG R01185; MetaNetX MNXR101570.
- myo-inositol + NAD+ -> 2-Inosose + H+ + NADH in the cytosol. inositol 2 dehydrogenase (EC 1.1.1.18), encoded by BN1765_RS03260 or BN1765_RS03215. MetaNetX MNXR3109.
- H2O + 1D-myo-inositol 3-phosphate(2-) -> myo-inositol + phosphate in the cytosol. Myo-Inositol 3-Phosphatase (EC 3.1.3.25), encoded by BN1765_RS08110. Rhea 30742; KEGG R01187; MetaNetX MNXR101574.
- H2O + 1D-myo-inositol 4-phosphate(2-) -> myo-inositol + phosphate in the cytosol. Myo-Inositol 4-Phosphatase (EC 3.1.3.25), encoded by BN1765_RS08110. Rhea 30738; KEGG R01186; MetaNetX MNXR101579.